Organism: Dictyobacter arantiisoli. Proteins placed by automatic annotation (unreviewed entries).

Sub-pathway: protein N(6)-(lipoyl)lysine from octanoyl-[acyl-carrier-protein]
Step 2 of 2: lipoyl synthase (EC 2.8.1.8). Genes: lipA (KDI_12100, A0A5A5T8Z2)
  [[Fe-S] cluster scaffold protein carrying a second [4Fe-4S](2+) cluster] + N(6)-octanoyl-L-lysyl-[protein] + 2 oxidized [2Fe-2S]-[ferredoxin] + 2 S-adenosyl-L-methionine + 4 H(+) = [[Fe-S] cluster scaffold protein] + N(6)-[(R)-dihydrolipoyl]-L-lysyl-[protein] + 4 Fe(3+) + 2 hydrogen sulfide + 2 5'-deoxyadenosine + 2 L-methionine + 2 reduced [2Fe-2S]-[ferredoxin] [RHEA:16585]

Pathway: protein lipoylation via endogenous pathway (protein modification) in Dictyobacter arantiisoli.
